A KEGG organism pathway
Organism: Planococcus glaciei (Prokaryotes > Bacteria > Bacilli > Planococcus)
Genes are placed on KEGG's reference pathway by orthology. The organism may not use every step.

## Genes
  FK545_15590: SH3 domain-containing protein [K01448; EC 3.5.1.28]
  FK545_10545: hypothetical protein [K03739]

Name of this pathway: Cationic antimicrobial peptide (CAMP) resistance - Planococcus glaciei
KEGG pathway pgq01503
Class: Human Diseases > Drug resistance: antimicrobial

Cationic antimicrobial peptides (CAMPs) play an important role in host defense against microbial infection and are key components of the innate immune response. These are found among all classes of life ranging from prokaryotes to humans. In addition to the natural peptides, thousands of synthetic variants have been produced. CAMPs weaken the integrity of the bacterial inner and outer membranes and subsequently kill bacterial cells. On the other hand, bacteria have developed a number of mechanisms against CAMPs. These resistance mechanisms include decreased affinity to CAMPs by substitution of anionic cell surface constituents with cationic molecules; biosynthesis and crosslinking of cell envelope components; external trapping mechanisms that bind or neutralize the CAMPs by direct secretion of proteins, or the release of CAMPs binding molecules from the host cell surface; membrane efflux pumps; and production of peptidases.
